A KEGG organism pathway
Organism: Helcococcus kunzii (Prokaryotes > Bacteria > other Bacillota > Helcococcus)
The steps and any description are KEGG's general ones. This genome's genes are matched to them by orthology.
Only part of this genome's gene assignments is listed here.

[Reactions]
- L-Arginine => L-Ornithine. L-Arginine + H2O <=> L-Ornithine + Urea (R00551, EC 3.5.3.1). Catalysed by arginase: rocF (HIF96_01785).

The pathway described above: Arginine and proline metabolism - Helcococcus kunzii
KEGG pathway hku00330
Class: Metabolism > Amino acid metabolism
